KBase model GCF_000829415.1: Tryptophan metabolism
Organism: Pseudomonas sp. StFLB209
4 reactions and 5 genes.
The model file names no subsystems; reactions are grouped by the subsystem or pathway that their identifiers have in BiGG, VMH, KEGG or MetaCyc, so a group may be only a fragment of its pathway.

- H2O + 3-Hydroxy-L-kynurenine => L-Alanine + H+ + 3-Hydroxyanthranilate in the cytosol. 3-Hydroxy-L-kynurenine hydrolase (EC 3.7.1.3), encoded by PSCI_RS01405. KEGG R02668.
- H2O + Indole-3-acetamide => NH3 + Indoleacetate in the cytosol. Indole-3-acetamide amidohydrolase (EC 3.5.1.4), encoded by PSCI_RS02790 and PSCI_RS06515. KEGG R03096.
- O2 + L-Tryptophan => N-Formylkynurenine in the cytosol. L-tryptophan:oxygen 2,3-oxidoreductase (decyclizing) (EC 1.13.11.11, 1.13.11.52), encoded by PSCI_RS01400. KEGG R00678.
- H2O + N-Formylkynurenine <=> Formate + H+ + L-Kynurenine in the cytosol. N-Formyl-L-kynurenine amidohydrolase (EC 3.5.1.9), encoded by PSCI_RS01410. KEGG R01959.